Organism: Triticum aestivum
Source: MapMan bin assignment (PLAZA 5.0)

Genes assigned to this bin (3):
- LOC123159597 (CHD3-type chromatin-remodeling factor PICKLE)
- LOC123167550 (CHD3-type chromatin-remodeling factor PICKLE)
- LOC123149755 (CHD3-type chromatin-remodeling factor PICKLE)

MapMan bin: Chromatin organisation > nucleosome remodeling > CHD chromatin remodeling activities > CHD3-type chromatin remodeling factor (PKL/PKR)
Identifier: 12.4.7.2
Parent bin: Chromatin organisation > nucleosome remodeling > CHD chromatin remodeling activities
